Arginine biosynthesis in Ruegeria pomeroyi DSS-3

Genome GCF_000011965.2 (Alphaproteobacteria); 12 of 12 orthologous groups present.

- ArgA, N-acetylglutamate synthase (COG1246; EC 2.3.1.1): SPO_RS20535 (WP_044029518.1, 179 aa)
  L-glutamate + acetyl-CoA = N-acetyl-L-glutamate + CoA + H(+)
- ArgJ, Glutamate N-acetyltransferase (ornithine transacetylase) (COG1364; EC 2.3.1.1;EC 2.3.1.35): SPO_RS00300 (WP_011045832.1, 408 aa)
  L-glutamate + acetyl-CoA = N-acetyl-L-glutamate + CoA + H(+); N(2)-acetyl-L-ornithine + L-glutamate = N-acetyl-L-glutamate + L-ornithine
- ArgB, N-acetylglutamate kinase (COG0548; EC 2.7.2.8): SPO_RS02655 (WP_011046285.1, 287 aa)
  N-acetyl-L-glutamate + ATP = N-acetyl-L-glutamyl 5-phosphate + ADP
- ArgC, N-acetyl-gamma-glutamylphosphate reductase (COG0002; EC 1.2.1.38): SPO_RS04840 (WP_011046713.1, 305 aa), SPO_RS09535 (WP_011047609.1, 342 aa)
  N-acetyl-L-glutamate 5-semialdehyde + phosphate + NADP(+) = N-acetyl-L-glutamyl 5-phosphate + NADPH + H(+)
- ArgD, Acetylornithine aminotransferase (COG0160; EC 2.6.1.11): SPO_RS03990 (WP_011046540.1, 1018 aa), SPO_RS21210 (WP_011242053.1, 425 aa), SPO_RS21625 (WP_011242131.1, 432 aa)
  N(2)-acetyl-L-ornithine + 2-oxoglutarate = N-acetyl-L-glutamate 5-semialdehyde + L-glutamate
- ArgD, Acetylornithine aminotransferase (COG4992; EC 2.6.1.11;EC 2.6.1.17): SPO_RS04830 (WP_011046711.1, 391 aa)
  N(2)-acetyl-L-ornithine + 2-oxoglutarate = N-acetyl-L-glutamate 5-semialdehyde + L-glutamate; N-succinyl-(2S,6S)-2,6-diaminopimelate + 2-oxoglutarate = (S)-2-succinylamino-6-oxoheptanedioate + L-glutamate
- ArgE, Acetylornithine deacetylase (COG0624; EC 3.5.1.16): SPO_RS06165 (WP_011046958.1, 376 aa), SPO_RS09060 (WP_011047514.1, 416 aa), SPO_RS12965 (WP_011048263.1, 409 aa), SPO_RS13175 (WP_011048302.1, 462 aa), SPO_RS14285 (WP_011048512.1, 388 aa), SPO_RS16730 (WP_011048987.1, 394 aa), SPO_RS16880 (WP_011049015.1, 380 aa), SPO_RS18650 (WP_011049355.1, 381 aa), SPO_RS22000 (WP_011242206.1, 481 aa)
  N(2)-acetyl-L-ornithine + H2O = L-ornithine + acetate
- CarA, Carbamoylphosphate synthase small subunit (COG0505; EC 6.3.5.5): SPO_RS07025 (WP_011047115.1, 388 aa)
  hydrogencarbonate + L-glutamine + 2 ATP + H2O = carbamoyl phosphate + L-glutamate + 2 ADP + phosphate + 2 H(+)
- CarB, Carbamoylphosphate synthase large subunit (COG0458; EC 6.3.5.5): SPO_RS04650 (WP_011046672.1, 1122 aa)
  hydrogencarbonate + L-glutamine + 2 ATP + H2O = carbamoyl phosphate + L-glutamate + 2 ADP + phosphate + 2 H(+)
- ArgF, Ornithine carbamoyltransferase (COG0078; EC 2.1.3.3): SPO_RS04835 (WP_011046712.1, 308 aa)
  carbamoyl phosphate + L-ornithine = L-citrulline + phosphate + H(+)
- ArgG, Argininosuccinate synthase (COG0137; EC 6.3.4.5): SPO_RS00090 (WP_011045790.1, 409 aa)
  L-citrulline + L-aspartate + ATP = 2-(N(omega)-L-arginino)succinate + AMP + diphosphate + H(+)
- ArgH, Argininosuccinate lyase (COG0165; EC 4.3.2.1): SPO_RS01690 (WP_011046093.1, 463 aa)
  2-(N(omega)-L-arginino)succinate = fumarate + L-arginine
